Photosystem I in Magnetococcus marinus MC-1

Genome GCF_000014865.1 (Alphaproteobacteria); 1 of 17 orthologous groups present.

- Ycf37, Photosystem I assembly protein Ycf37, contains TPR repeats (COG5714): MMC1_RS19905 (WP_011713293.1, 968 aa)
Not found in this genome: PsaA (COG5701), PsaB (COG5702), PsaC (COG5703), PsaD (COG5704), PsaE (COG5705), PsaF (COG5706), PsaI (COG5707), PsaJ (COG5708), PsaK (COG5709), PsaL (COG5710), PsaM (COG5711), Ycf4 (COG5712), Ycf3 (COG5713), Ycf33 (COG5715), LHCA5 (COG5743), PsaX (COG5745)
